L-isoleucine biosynthesis in Enterobacter genomosp. O

Class: Amino-acid biosynthesis. Proteins placed by automatic annotation (unreviewed entries).

Sub-pathway: 2-oxobutanoate from L-threonine
Step 1 of 1: threonine ammonia-lyase (EC 4.3.1.19). Genes: ilvA (AWI28_17405, A0A0X4ENA5)
  L-threonine = 2-oxobutanoate + NH4(+) [RHEA:22108]

Sub-pathway: L-isoleucine from 2-oxobutanoate
Step 1 of 4: acetolactate synthase (EC 2.2.1.6). Genes: AWI28_17845 (A0A0X4EN04), AWI28_17840 (A0A0X4EN21), AWI28_17385 (A0A0X4ENB0), AWI28_12045 (A0A0X4EU86), ilvH (AWI28_12050, A0A0X4EUC4)
  2 pyruvate + H(+) = (2S)-2-acetolactate + CO2 [RHEA:25249]
Step 2 of 4: ketol-acid reductoisomerase (NADP(+)) (EC 1.1.1.86); ketol-acid reductoisomerase [NAD(P)(+)] (EC 1.1.1.383). Genes: ilvC (AWI28_17415, A0A0X4ENA1)
  (2R)-2,3-dihydroxy-3-methylbutanoate + NADP(+) = (2S)-2-acetolactate + NADPH + H(+) [RHEA:22068]
  (2R,3R)-2,3-dihydroxy-3-methylpentanoate + NADP(+) = (S)-2-ethyl-2-hydroxy-3-oxobutanoate + NADPH + H(+) [RHEA:13493]
Step 3 of 4: dihydroxy-acid dehydratase (EC 4.2.1.9). Genes: ilvD (AWI28_17400, A0A0X4ENB3)
  (2R)-2,3-dihydroxy-3-methylbutanoate = 3-methyl-2-oxobutanoate + H2O [RHEA:24809]
  (2R,3R)-2,3-dihydroxy-3-methylpentanoate = (S)-3-methyl-2-oxopentanoate + H2O [RHEA:27694]
Step 4 of 4: branched-chain-amino-acid transaminase (EC 2.6.1.42). Genes: ilvE (AWI28_17395, A0A0X4ENB1)
  L-isoleucine + 2-oxoglutarate = (S)-3-methyl-2-oxopentanoate + L-glutamate [RHEA:24801]
  L-valine + 2-oxoglutarate = 3-methyl-2-oxobutanoate + L-glutamate [RHEA:24813]
  L-leucine + 2-oxoglutarate = 4-methyl-2-oxopentanoate + L-glutamate [RHEA:18321]
